Glycine and Serine Metabolism in Brevibacterium yomogidense B Co 03 10
Subsystem of EMBL GEMs Brevibacterium yomogidense B Co 03 10, a genome-scale metabolic model of Brevibacterium yomogidense B Co 03 10. It holds 9 reactions and 11 genes.
The model file names no subsystems; reactions are grouped by the subsystem or pathway that their identifiers have in BiGG, VMH, KEGG or MetaCyc, so a group may be only a fragment of its pathway.

1. D-serine dehydrogenase (DSERDHr)
   NADP+ + D-Serine <=> 2-Aminomalonate semialdehyde + H+ + NADPH  (cytosol)
   Genes: WP_087006036.1

2. L-serine dehydrogenase (LSERDHr), EC 1.1.1.276
   NADP+ + L-Serine <=> 2-Aminomalonate semialdehyde + H+ + NADPH  (cytosol)
   Genes: WP_087003613.1 or WP_087006036.1

3. Phosphoglycerate dehydrogenase (PGCD), EC 1.1.1.95
   3-Phospho-D-glycerate + NAD+ => 3-Phosphohydroxypyruvate + H+ + NADH  (cytosol)
   Genes: WP_087008059.1 or WP_087008099.1

4. Phosphoserine transaminase (PSERT), EC 2.6.1.52
   3-Phosphohydroxypyruvate + L-Glutamate => 2-Oxoglutarate + O-Phospho-L-serine  (cytosol)
   Genes: WP_087008766.1

5. Phosphoserine phosphatase (L-serine) (PSP_L), EC 3.1.3.3
   H2O + O-Phospho-L-serine => Phosphate + L-Serine  (cytosol)
   Genes: WP_087007397.1

6. Glycine hydroxymethyltransferase, reversible (GHMT2r), EC 2.1.2.1
   L-Serine + 5,6,7,8-Tetrahydrofolate <=> Glycine + H2O + 5,10-Methylenetetrahydrofolate  (cytosol)
   Genes: WP_087007708.1

7. L-serine deaminase (SERD_L), EC 4.3.1.19
   L-Serine => Ammonium + Pyruvate  (cytosol)
   Genes: WP_087003196.1 or WP_087008952.1

8. D-serine deaminase (SERD_D), EC 4.3.1.18
   D-Serine => Ammonium + Pyruvate  (cytosol)
   Genes: WP_087003196.1 or WP_087009190.1

9. L-threonine dehydrogenase (THRD), EC 1.1.1.103
   NAD+ + L-Threonine => L-2-Amino-3-oxobutanoate + H+ + NADH  (cytosol)
   Genes: WP_087007935.1